Organism: Tepidimonas sediminis. Proteins placed by automatic annotation (unreviewed entries).

Sub-pathway: pyridoxine 5'-phosphate from D-erythrose 4-phosphate
Step 3 of 5: phosphoserine transaminase (EC 2.6.1.52). Genes: serC (Tsedi_00742, A0A554WSC5)
  4-(phosphooxy)-L-threonine + 2-oxoglutarate = (R)-3-hydroxy-2-oxo-4-phosphooxybutanoate + L-glutamate [RHEA:16573]
  O-phospho-L-serine + 2-oxoglutarate = 3-phosphooxypyruvate + L-glutamate [RHEA:14329]
Step 4 of 5: 4-hydroxythreonine-4-phosphate dehydrogenase (EC 1.1.1.262). Genes: pdxA2 (Tsedi_01269, A0A554WQ56)
  4-(phosphooxy)-L-threonine + NAD(+) = 3-amino-2-oxopropyl phosphate + CO2 + NADH [RHEA:32275]
Step 5 of 5: pyridoxine 5'-phosphate synthase (EC 2.6.99.2). Genes: pdxJ (Tsedi_01312, A0A554WQ83)
  3-amino-2-oxopropyl phosphate + 1-deoxy-D-xylulose 5-phosphate = pyridoxine 5'-phosphate + phosphate + 2 H2O + H(+) [RHEA:15265]

Pathway: pyridoxine 5'-phosphate biosynthesis (cofactor biosynthesis) in Tepidimonas sediminis.
